Organism: Zygosaccharomyces bailii CLIB 213. Proteins placed by automatic annotation (unreviewed entries).

Member: 3-dehydrosphinganine reductase (EC 1.1.1.102). Genes: BN860_05886g (A0A8J2X765)
  sphinganine + NADP(+) = 3-oxosphinganine + NADPH + H(+) [RHEA:22640]

Pathway: sphingolipid metabolism (lipid metabolism) in Zygosaccharomyces bailii CLIB 213.
